# Integrated stress response (ISR) signaling pathway - Mycoplasma phocae
KEGG pathway mpho04156
Organism: Mycoplasma phocae (Prokaryotes > Bacteria > Mycoplasmatota > Metamycoplasma)
Projected from a reference pathway through KEGG orthologs, so not all of it need apply to this organism.
Class: Cellular Processes > Cell growth and death

Genes
  DA803_02370: tRNA-Met [K14230]
  DA803_02380: tRNA-Met [K14230]
  DA803_02385: tRNA-Met [K14230]
  DA803_03110: molecular chaperone DnaK [K04043]
